MapMan bin: Cell cycle organisation > organelle division > plastid division > peptidoglycan system > GlcNAc:UDP-N-acetylmuramic acid pentapeptide-PP-undecaprenol formation
Species: Secale cereale
Database: MapMan bin assignment (PLAZA 5.0)
Identifier: 13.6.1.8.3
Parent bin: Cell cycle organisation > organelle division > plastid division > peptidoglycan system
Child terms with annotated genes: Cell cycle organisation > organelle division > plastid division > peptidoglycan system > GlcNAc:UDP-N-acetylmuramic acid pentapeptide-PP-undecaprenol formation > enzyme MraY (1); Cell cycle organisation > organelle division > plastid division > peptidoglycan system > GlcNAc:UDP-N-acetylmuramic acid pentapeptide-PP-undecaprenol formation > enzyme MurG (1)

Cell cycle organisation > organelle division > plastid division > peptidoglycan system > GlcNAc:UDP-N-acetylmuramic acid pentapeptide-PP-undecaprenol formation > enzyme MraY (1):
GWHGASIY014193

Cell cycle organisation > organelle division > plastid division > peptidoglycan system > GlcNAc:UDP-N-acetylmuramic acid pentapeptide-PP-undecaprenol formation > enzyme MurG (1):
- GWHGASIY014949
